Organism: Anaerobacillus alkalilacustris. Proteins placed by automatic annotation (unreviewed entries).

Sub-pathway: L-valine from pyruvate
Step 1 of 4: acetolactate synthase (EC 2.2.1.6). Genes: BKP37_18925 (A0A1S2LE18), BKP37_18930 (A0A1S2LFX9)
  2 pyruvate + H(+) = (2S)-2-acetolactate + CO2 [RHEA:25249]
Step 2 of 4: ketol-acid reductoisomerase (NADP(+)) (EC 1.1.1.86); ketol-acid reductoisomerase [NAD(P)(+)] (EC 1.1.1.383). Genes: ilvC (BKP37_18920, A0A1S2LGJ1)
  (2R)-2,3-dihydroxy-3-methylbutanoate + NADP(+) = (2S)-2-acetolactate + NADPH + H(+) [RHEA:22068]
  (2R,3R)-2,3-dihydroxy-3-methylpentanoate + NADP(+) = (S)-2-ethyl-2-hydroxy-3-oxobutanoate + NADPH + H(+) [RHEA:13493]
Step 3 of 4: dihydroxy-acid dehydratase (EC 4.2.1.9). Genes: BKP37_03170 (A0A1S2M0M7)
  (2R)-2,3-dihydroxy-3-methylbutanoate = 3-methyl-2-oxobutanoate + H2O [RHEA:24809]
Step 3 of 4: dihydroxy-acid dehydratase (EC 4.2.1.9). Genes: ilvD (BKP37_18935, A0A1S2LDN8), ilvD (BKP37_15485, A0A1S2LJG6)
  (2R,3R)-2,3-dihydroxy-3-methylpentanoate = (S)-3-methyl-2-oxopentanoate + H2O [RHEA:27694]
  (2R)-2,3-dihydroxy-3-methylbutanoate = 3-methyl-2-oxobutanoate + H2O [RHEA:24809]
Step 4 of 4: branched-chain-amino-acid transaminase (EC 2.6.1.42). Genes: BKP37_04595 (A0A1S2LZC6)
  L-leucine + 2-oxoglutarate = 4-methyl-2-oxopentanoate + L-glutamate [RHEA:18321]
  L-isoleucine + 2-oxoglutarate = (S)-3-methyl-2-oxopentanoate + L-glutamate [RHEA:24801]
  L-valine + 2-oxoglutarate = 3-methyl-2-oxobutanoate + L-glutamate [RHEA:24813]

Pathway: L-valine biosynthesis (amino-acid biosynthesis) in Anaerobacillus alkalilacustris.
